Organism: Paraburkholderia phenazinium. Proteins placed by automatic annotation (unreviewed entries).

Sub-pathway: L-ectoine from L-aspartate 4-semialdehyde
Step 1 of 3: diaminobutyrate--2-oxoglutarate transaminase (EC 2.6.1.76). Genes: SAMN05444165_5094 (A0A1N6KXB6)
  L-2,4-diaminobutanoate + 2-oxoglutarate = L-aspartate 4-semialdehyde + L-glutamate [RHEA:11160]

Pathway: ectoine biosynthesis (amine and polyamine biosynthesis) in Paraburkholderia phenazinium.
